GDP-L-fucose biosynthesis via de novo pathway in Actinokineospora terrae

Class: Nucleotide-sugar biosynthesis. Proteins placed by automatic annotation (unreviewed entries).

Sub-pathway: GDP-L-fucose from GDP-alpha-D-mannose
Step 2 of 2: GDP-L-fucose synthase (EC 1.1.1.271). Genes: fcl (SAMN04487818_11797, A0A1H9XN27)
  GDP-beta-L-fucose + NADP(+) = GDP-4-dehydro-alpha-D-rhamnose + NADPH + H(+) [RHEA:18885]
